One subsystem of Gut microbiome atlas model msp_0270, a genome-scale metabolic model of unclassified Clostridiales 5 (metagenomic species pangenome msp_0270): 20 reactions.
The model file names no subsystems; reactions are grouped by the subsystem or pathway that their identifiers have in BiGG, VMH, KEGG or MetaCyc, so a group may be only a fragment of its pathway.

reaction | equation | compartment | EC | gene rule | PMID
Acetate:CoA ligase (AMP-forming) | ATP + CoA + Acetate + H+ → PPi + AMP + Acetyl-CoA | cytosol | 6.2.1.1 | - | -
acetyl-CoA:enzyme N6-(dihydrolipoyl)lysine S-acetyltransferase | Acetyl-CoA + Dihydrolipoamide ⇌ CoA + S-Acetyldihydrolipoamide | cytosol | 2.3.1.12 | - | -
ATP:oxaloacetate carboxy-lyase (transphosphorylating) | ATP + Oxaloacetate + H+ → ADP + CO2 + Phosphoenolpyruvate | cytosol | 4.1.1.49 | - | -
ATP:pyruvate O2-phosphotransferase | ADP + Phosphoenolpyruvate → ATP + Pyruvate | cytosol | 2.7.1.40 | - | -
pyruvate:thiamin diphosphate acetaldehydetransferase | Pyruvate + TPP + H+ → CO2 + 2-Hydroxyethyl-ThPP | cytosol | 1.2.4.1, 2.2.1.6, 4.1.1.1 | - | -
(S)-Lactate:NAD+ oxidoreductase | NADH + Pyruvate + H+ → NAD + L-Lactate | cytosol | 1.1.1.27 | - | -
pyruvate:ferredoxin 2-oxidoreductase (CoA-acetylating) | CoA + Pyruvate + 2 Oxidizedferredoxin → CO2 + Acetyl-CoA + 2 H+ + 2 Reducedferredoxin | cytosol | 1.2.7.1 | - | -
Ethanol:NADP+ oxidoreductase | NADP + Ethanol ⇌ NADPH + H+ + Acetaldehyde | cytosol | 1.1.1.2, 1.1.1.71 | - | -
Ethanol:NAD+ oxidoreductase | NAD + Ethanol ⇌ NADH + H+ + Acetaldehyde | cytosol | 1.1.1.1, 1.1.1.71 | - | -
alpha-D-Glucose 1-phosphate 1,6-phosphomutase | Glucose-1-phosphate ⇌ D-glucose-6-phosphate | cytosol | 5.4.2.2, 5.4.2.5 | - | -
alpha-D-Glucose 6-phosphate ketol-isomerase | D-glucose-6-phosphate ⇌ beta-D-Glucose 6-phosphate | cytosol | 5.1.3.15, 5.3.1.9 | - | -
beta-D-Glucose 6-phosphate ketol-isomerase | beta-D-Glucose 6-phosphate ⇌ D-fructose-6-phosphate | cytosol | 5.3.1.9 | - | -
D-Glyceraldehyde-3-phosphate ketol-isomerase | Glyceraldehyde3-phosphate ⇌ Glycerone-phosphate | cytosol | 5.3.1.1 | - | -
D-Glyceraldehyde-3-phosphate:NAD+ oxidoreductase(phosphorylating) | NAD + Phosphate + Glyceraldehyde3-phosphate ⇌ NADH + 1,3-Bisphospho-D-glycerate | cytosol | 1.2.1.12, 1.2.1.13, 1.2.1.59 | - | -
ATP:3-phospho-D-glycerate 1-phosphotransferase | ADP + 1,3-Bisphospho-D-glycerate → ATP + H+ + 3-Phosphoglycerate | cytosol | 2.7.2.3 | - | -
2-Phospho-D-glycerate 2,3-phosphomutase | 2-Phospho-D-glycerate ⇌ 3-Phosphoglycerate | cytosol | 5.4.2.1, 5.4.2.4 | - | -
alpha-D-Glucose 1-epimerase | D-Glucose ⇌ beta-D-Glucose | cytosol | 5.1.3.3 | - | -
ATP:D-glucose 6-phosphotransferase | ATP + beta-D-Glucose → ADP + beta-D-Glucose 6-phosphate | cytosol | 2.7.1.1, 2.7.1.2 | - | -
Arbutin 6-phosphate glucohydrolase | H2O + Arbutin-6P → Quinol + beta-D-Glucose 6-phosphate | cytosol | 3.2.1.86 | - | -
Salicin 6-phosphate glucohydrolase | H2O + Salicin-6P → beta-D-Glucose 6-phosphate + Saligenin | cytosol | 3.2.1.86 | - | -

Subsystem: Glycolysis / Gluconeogenesis